One subsystem of Minicystis-rosea (paromita98/RECONSTRUCTION-OF-GENOME-SCALE-METABOLIC-MODEL), a genome-scale metabolic model of Minicystis rosea: 6 reactions and 9 genes.

- H2O + NADP + Saccharopine <=> H+ + 2-Oxoglutarate + NADPH + L-Lysine in the cytosol. N6-(L-1,3-Dicarboxypropyl)-L-lysine:NADP+ oxidoreductase (L-lysine-forming) (EC 1.5.1.8), no gene assigned.
- 2-Oxoglutarate + L-2-Aminoadipate <=> L-Glutamate + 2-Oxoadipate in the cytosol. L-2-Aminoadipate:2-oxoglutarate aminotransferase (EC 2.6.1.39), encoded by NZ_CP016211_1_14101452_14102555.
- H2O + NAD + Saccharopine <=> H+ + NADH + L-Glutamate + 2-Aminoadipate 6-semialdehyde in the cytosol. N6-(L-1,3-Dicarboxypropyl)-L-lysine:NAD+ oxidoreductase (EC 1.5.1.9), encoded by NZ_CP016211_1_3157555_3158766.
- H2O + NAD + 2-Aminoadipate 6-semialdehyde <=> 2 H+ + NADH + L-2-Aminoadipate in the cytosol. L-2-Aminoadipate-6-semialdehyde:NAD+ 6-oxidoreductase (EC 1.2.1.31), encoded by NZ_CP016211_1_11092976_11083581 or NZ_CP016211_1_2658558_2660138 or NZ_CP016211_1_3333919_3325826 or NZ_CP016211_1_3346273_3336812 or NZ_CP016211_1_3995172_3994021 or NZ_CP016211_1_946471_955791 or NZ_CP016211_1_955948_965331.
- H2O + NADP + 2-Aminoadipate 6-semialdehyde <=> 2 H+ + NADPH + L-2-Aminoadipate in the cytosol. L-2-Aminoadipate-6-semialdehyde:NADP+ 6-oxidoreductase (EC 1.2.1.31), encoded by NZ_CP016211_1_11092976_11083581 or NZ_CP016211_1_2658558_2660138 or NZ_CP016211_1_3333919_3325826 or NZ_CP016211_1_3346273_3336812 or NZ_CP016211_1_3995172_3994021 or NZ_CP016211_1_946471_955791 or NZ_CP016211_1_955948_965331.
- PPi + alpha-Aminoadipoyl-C6-AMP => ATP + L-2-Aminoadipate in the cytosol. L-2-Aminoadipate-6-semialdehyde:NAD(P)+ 6-oxidoreductase (EC 1.2.1.31), encoded by NZ_CP016211_1_11092976_11083581 or NZ_CP016211_1_2658558_2660138 or NZ_CP016211_1_3333919_3325826 or NZ_CP016211_1_3346273_3336812 or NZ_CP016211_1_3995172_3994021 or NZ_CP016211_1_946471_955791 or NZ_CP016211_1_955948_965331.

Subsystem: L-lysine degradation XI (mammalian)